L-lysine degradation via saccharopine pathway in Corethrella appendiculata

Class: Amino-acid degradation. Proteins placed by automatic annotation (unreviewed entries).

Other members. Genes: U5EXR7
